RNA processing > RNA surveillance > exosome complex > EXO9 core complex > component CSL4
Malus domestica, MapMan bin assignment (PLAZA 5.0)

Identifier: 16.4.1.1.8
Parent bin: RNA processing > RNA surveillance > exosome complex > EXO9 core complex

Genes assigned to this bin (2):
- MD04G1233000
- MD12G1250600
